L-methionine biosynthesis via de novo pathway in Pandoraea communis

Class: Amino-acid biosynthesis. Proteins placed by automatic annotation (unreviewed entries).

Sub-pathway: L-homoserine from L-aspartate
Step 1 of 3: aspartate kinase (EC 2.7.2.4). Genes: PCO31111_01976 (A0A5E4UFI1)
  L-aspartate + ATP = 4-phospho-L-aspartate + ADP [RHEA:23776]
Step 2 of 3: aspartate-semialdehyde dehydrogenase (EC 1.2.1.11). Genes: asd (PCO31111_01945, A0A5E4UAB1)
  L-aspartate 4-semialdehyde + phosphate + NADP(+) = 4-phospho-L-aspartate + NADPH + H(+) [RHEA:24284]

Sub-pathway: O-succinyl-L-homoserine from L-homoserine
Step 1 of 1: homoserine O-succinyltransferase (EC 2.3.1.46). Genes: metXS (PCO31111_00562, A0A5E4S545)
  L-homoserine + succinyl-CoA = O-succinyl-L-homoserine + CoA [RHEA:22008]

Sub-pathway: L-homocysteine from O-succinyl-L-homoserine
Step 1 of 1. Genes: metZ (PCO31111_01957, A0A5E4UEF1)
  O-succinyl-L-homoserine + hydrogen sulfide = L-homocysteine + succinate [RHEA:27826]

Sub-pathway: L-methionine from L-homocysteine (MetE route)
Step 1 of 1: 5-methyltetrahydropteroyltriglutamate--homocysteine S-methyltransferase (EC 2.1.1.14). Genes: metE (PCO31111_02172, A0A5E4UN16), metE (PCO31111_03843, A0A5E4XE81)
  5-methyltetrahydropteroyltri-L-glutamate + L-homocysteine = tetrahydropteroyltri-L-glutamate + L-methionine [RHEA:21196]

Sub-pathway: L-methionine from L-homocysteine (MetH route)
Step 1 of 1: methionine synthase (EC 2.1.1.13). Genes: metH_1 (PCO31111_00399, A0A5E4RTD2)
  (6S)-5-methyl-5,6,7,8-tetrahydrofolate + L-homocysteine = (6S)-5,6,7,8-tetrahydrofolate + L-methionine [RHEA:11172]

Not placed at a step:
Other members. Genes: PCO31111_03583 (A0A5E4WZS8)
